Biosynthesis of various plant secondary metabolites - Dokdonella koreensis
KEGG pathway dko00999
Organism: Dokdonella koreensis (Prokaryotes > Bacteria > other Gammaproteobacteria > Dokdonella)
Genes are placed on KEGG's reference pathway by orthology. The organism may not use every step.
Class: Metabolism > Biosynthesis of other secondary metabolites

Reactions
* L-Methionine => S-Adenosyl-L-methionine. Orthophosphate + Diphosphate + S-Adenosyl-L-methionine <=> ATP + L-Methionine + H2O (R00177, EC 2.5.1.6). Catalysed by S-adenosylmethionine synthetase: I596_1079.
* 3-Dehydroshikimate => 3,5-Dehydroshikimate. 3-Dehydroshikimate + NADP+ <=> 3,5-Dehydroshikimate + NADPH + H+ (R12885, EC 1.1.1.25). Catalysed by shikimate dehydrogenase: I596_3419.
